Pyridoxal phosphate biosynthesis in Thermocrinis albus DSM 14484

Genome GCF_000025605.1 (Aquificota); 4 of 8 orthologous groups present.

- PdxB, 4-phosphoerythronate dehydrogenase (COG1052; EC 1.1.1.290): THAL_RS01030 (WP_012991252.1, 334 aa)
- dxs, Deoxyxylulose-5-phosphate synthase (COG1154; EC 2.2.1.7): THAL_RS04325 (WP_012991891.1, 625 aa)
- pdxA, 4-hydroxy-L-threonine phosphate dehydrogenase PdxA (COG1995; EC 1.1.1.262): THAL_RS04880 (WP_012991996.1, 321 aa)
- pdxJ, Pyridoxine 5'-phosphate synthase PdxJ (COG0854; EC 2.6.99.2): THAL_RS05680 (WP_012992155.1, 241 aa)
Not found in this genome: pdxK (COG2240), pdxH (COG0259), SNZ1 (COG0214), SNZ2 (COG0311)
